Organism: Haematobacter massiliensis. Proteins placed by automatic annotation (unreviewed entries).

Member: dTDP-4-dehydrorhamnose 3,5-epimerase (EC 5.1.3.13). Genes: CN97_13855 (A0A086Y8M1)
  dTDP-4-dehydro-6-deoxy-alpha-D-glucose = dTDP-4-dehydro-beta-L-rhamnose [RHEA:16969]
Member: dTDP-4-dehydrorhamnose reductase (EC 1.1.1.133). Genes: CN97_13865 (A0A086Y8M3)
  dTDP-beta-L-rhamnose + NADP(+) = dTDP-4-dehydro-beta-L-rhamnose + NADPH + H(+) [RHEA:21796]

Pathway: dTDP-L-rhamnose biosynthesis (carbohydrate biosynthesis) in Haematobacter massiliensis.
